KBase model GCF_000968135.1: Fatty acid elongation
Organism: Magnetospira sp. QH-2
17 reactions and 7 genes.
The model file names no subsystems; reactions are grouped by the subsystem or pathway that their identifiers have in BiGG, VMH, KEGG or MetaCyc, so a group may be only a fragment of its pathway.

1. (S)-3-Hydroxyhexadecanoyl-CoA:NAD+ oxidoreductase (rxn03239_c0), EC 1.1.1.211, 1.1.1.35
   NAD + (S)-3-Hydroxyhexadecanoyl-CoA ⇌ NADH + H+ + 3-Oxopalmitoyl-CoA  (cytosol)
   Genes: MGMAQ_RS14245 and MGMAQ_RS06330
   KEGG R04737

2. myristoyl-CoA:acetylCoA C-myristoyltransferase (rxn02804_c0), EC 2.3.1.155, 2.3.1.16
   Acetyl-CoA + Myristoyl-CoA ⇌ CoA + 3-Oxopalmitoyl-CoA  (cytosol)
   Genes: MGMAQ_RS10260 and MGMAQ_RS06325
   KEGG R03991

3. Hexanoyl-CoA:acetyl-CoA C-acyltransferase (rxn03248_c0), EC 2.3.1.16
   Acetyl-CoA + Hexanoyl-CoA ⇌ CoA + 3-Oxooctanoyl-CoA  (cytosol)
   Genes: MGMAQ_RS10260 and MGMAQ_RS06325
   KEGG R04747

4. (S)-Hydroxyoctanoyl-CoA:NAD+ oxidoreductase (rxn03246_c0), EC 1.1.1.211, 1.1.1.35
   NAD + (S)-Hydroxyoctanoyl-CoA ⇌ NADH + H+ + 3-Oxooctanoyl-CoA  (cytosol)
   Genes: MGMAQ_RS06330 and MGMAQ_RS14245
   KEGG R04745

5. (S)-Hydroxydecanoyl-CoA hydro-lyase (rxn03245_c0), EC 4.2.1.17, 4.2.1.74
   (S)-Hydroxydecanoyl-CoA ⇌ H2O + (2E)-Decenoyl-CoA  (cytosol)
   Genes: MGMAQ_RS18905 and MGMAQ_RS08505
   KEGG R04744

6. (S)-3-Hydroxydodecanoyl-CoA hydro-lyase (rxn02911_c0), EC 4.2.1.17, 4.2.1.74
   (S)-3-Hydroxydodecanoyl-CoA ⇌ H2O + (2E)-Dodecenoyl-CoA  (cytosol)
   Genes: MGMAQ_RS18905 and MGMAQ_RS08505
   KEGG R04170

7. (S)-3-Hydroxytetradecanoyl-CoA:NAD+ oxidoreductase (rxn06777_c0), EC 1.1.1.211, 1.1.1.35
   NAD + (S)-3-Hydroxytetradecanoyl-CoA ⇌ NADH + H+ + 3-Oxotetradecanoyl-CoA  (cytosol)
   Genes: MGMAQ_RS06330 and MGMAQ_RS14245
   KEGG R04739

8. Lauroyl-CoA:acetyl-CoA C-acyltransferase (rxn06510_c0), EC 2.3.1.16
   Acetyl-CoA + Lauroyl-CoA ⇌ CoA + 3-Oxotetradecanoyl-CoA  (cytosol)
   Genes: MGMAQ_RS10260 and MGMAQ_RS06325
   KEGG R03858

9. (S)-3-Hydroxyhexadecanoyl-CoA hydro-lyase (rxn03240_c0), EC 4.2.1.17, 4.2.1.74
   (S)-3-Hydroxyhexadecanoyl-CoA ⇌ H2O + (2E)-Hexadecenoyl-CoA  (cytosol)
   Genes: MGMAQ_RS18905 and MGMAQ_RS08505
   KEGG R04738

10. (S)-Hydroxydecanoyl-CoA:NAD+ oxidoreductase (rxn03244_c0), EC 1.1.1.211, 1.1.1.35
   NAD + (S)-Hydroxydecanoyl-CoA ⇌ NADH + H+ + 3-Oxodecanoyl-CoA  (cytosol)
   Genes: MGMAQ_RS14245 and MGMAQ_RS06330
   KEGG R04743

11. Octanoyl-CoA:acetyl-CoA C-acyltransferase (rxn02680_c0), EC 2.3.1.16
   Acetyl-CoA + Octanoyl-CoA ⇌ CoA + 3-Oxodecanoyl-CoA  (cytosol)
   Genes: MGMAQ_RS10260 and MGMAQ_RS06325
   KEGG R03778

12. (S)-Hydroxyoctanoyl-CoA hydro-lyase (rxn03247_c0), EC 4.2.1.17, 4.2.1.74
   (S)-Hydroxyoctanoyl-CoA ⇌ H2O + (2E)-Octenoyl-CoA  (cytosol)
   Genes: MGMAQ_RS18905 and MGMAQ_RS08505
   KEGG R04746

13. Decanoyl-CoA:acetyl-CoA C-acyltransferase (rxn03243_c0), EC 2.3.1.16
   Acetyl-CoA + Decanoyl-CoA ⇌ CoA + 3-Oxododecanoyl-CoA  (cytosol)
   Genes: MGMAQ_RS10260 and MGMAQ_RS06325
   KEGG R04742

14. (S)-3-Hydroxydodecanoyl-CoA:NAD+ oxidoreductase (rxn03242_c0), EC 1.1.1.211, 1.1.1.35
   NAD + (S)-3-Hydroxydodecanoyl-CoA ⇌ NADH + H+ + 3-Oxododecanoyl-CoA  (cytosol)
   Genes: MGMAQ_RS06330 and MGMAQ_RS14245
   KEGG R04741

15. (S)-Hydroxyhexanoyl-CoA:NAD+ oxidoreductase (rxn03249_c0), EC 1.1.1.211, 1.1.1.35
   NAD + (S)-Hydroxyhexanoyl-CoA ⇌ NADH + H+ + 3-Oxohexanoyl-CoA  (cytosol)
   Genes: MGMAQ_RS06330 and MGMAQ_RS14245
   KEGG R04748

16. butanoyl-CoA:acetyl-CoA C-butanoyltransferase (rxn00874_c0), EC 2.3.1.16, 2.3.1.9
   Acetyl-CoA + Butyryl-CoA ⇌ CoA + 3-Oxohexanoyl-CoA  (cytosol)
   Genes: (MGMAQ_RS10260 and MGMAQ_RS06325) or (MGMAQ_RS10260 and MGMAQ_RS14325 and MGMAQ_RS06325)
   KEGG R01177

17. (S)-3-Hydroxytetradecanoyl-CoA hydro-lyase (rxn03241_c0), EC 4.2.1.17, 4.2.1.74
   (S)-3-Hydroxytetradecanoyl-CoA ⇌ H2O + (2E)-Tetradecenoyl-CoA  (cytosol)
   Genes: MGMAQ_RS18905 and MGMAQ_RS08505
   KEGG R04740

Genes: MGMAQ_RS14245, MGMAQ_RS06330, MGMAQ_RS10260, MGMAQ_RS06325, MGMAQ_RS18905, MGMAQ_RS08505, MGMAQ_RS14325